A KEGG organism pathway
Organism: Serratia nevei (Prokaryotes > Bacteria > Enterobacteria > Serratia)
The steps and any description are KEGG's general ones. This genome's genes are matched to them by orthology.

Reactions:
L-Tyrosine <=> 3-(4-Hydroxyphenyl)pyruvate. L-Tyrosine + 2-Oxoglutarate <=> 3-(4-Hydroxyphenyl)pyruvate + L-Glutamate (R00734, EC 2.6.1.1, 2.6.1.57, 2.6.1.9). Catalysed by aspartate aminotransferase: OI978_24840; histidinol-phosphate aminotransferase: hisC (OI978_25725); aromatic-amino-acid transaminase: OI978_08800, OI978_16915.
Prephenate => 3-(4-Hydroxyphenyl)pyruvate. Prephenate + NAD+ <=> 3-(4-Hydroxyphenyl)pyruvate + CO2 + NADH + H+ (R01728, EC 1.3.1.12). Catalysed by chorismate mutase / prephenate dehydrogenase: tyrA (OI978_02395).

This pathway is Novobiocin biosynthesis - Serratia nevei.
KEGG pathway snev00401
Class: Metabolism > Biosynthesis of other secondary metabolites
